# RNA biosynthesis > transcriptional regulation > phosphatase-type transcription factor (DBP)

Organism: Aquilegia oxysepala
Source: MapMan bin assignment (PLAZA 5.0)

Genes assigned to this bin (4):
Aqoxy2G02581, Aqoxy6G01595, Aqoxy7G01924, Aqoxy7G03548

Identifier: 15.5.36
Parent bin: RNA biosynthesis > transcriptional regulation
